N(7)-methylguanine-tRNA biosynthesis in Alteribacter lacisalsi

Class: tRNA modification. Proteins placed by automatic annotation (unreviewed entries).

Member: tRNA (guanine(46)-N(7))-methyltransferase (EC 2.1.1.33). Genes: trmB (CR205_00700, A0A2W0HI69)
  guanosine(46) in tRNA + S-adenosyl-L-methionine = N(7)-methylguanosine(46) in tRNA + S-adenosyl-L-homocysteine [RHEA:42708]
